Thiamine metabolism - Halopseudomonas pelagia
KEGG pathway hpeg00730
Organism: Halopseudomonas pelagia (Prokaryotes > Bacteria > other Gammaproteobacteria > Halopseudomonas)
Projected from a reference pathway through KEGG orthologs, so not all of it need apply to this organism.
Class: Metabolism > Metabolism of cofactors and vitamins

[Thiamine biosynthesis, prokaryotes, AIR (+ DXP/glycine) => TMP/TPP (module M00895, partly present)]
Step 1: Sulfur-carrier protein => Adenylyl-[sulfur-carrier protein]. Reaction R07459. No gene is listed for this step.
Step 2: Adenylyl-[sulfur-carrier protein] => Thiocarboxy-[sulfur-carrier protein]. Reaction R07461. No gene is listed for this step.
Step 3: New starting compound: Glycine => Iminoglycine. Glycine + Oxygen <=> Iminoglycine + Hydrogen peroxide (R07463, EC 1.4.3.19). Catalysed by glycine oxidase: thiO (EAO82_17770).
Step 4: 1-Deoxy-D-xylulose 5-phosphate + Iminoglycine + Thiocarboxy-[sulfur-carrier protein] => 2-[(2R,5Z)-2-Carboxy-4-methylthiazol-5(2H)-ylidene]ethyl phosphate. 1-Deoxy-D-xylulose 5-phosphate + Iminoglycine + Thiocarboxy-[sulfur-carrier protein] <=> 2-[(2R,5Z)-2-Carboxy-4-methylthiazol-5(2H)-ylidene]ethyl phosphate + Sulfur-carrier protein + 2 H2O (R10247, EC 2.8.1.10). Catalysed by thiazole synthase: EAO82_02855.
Step 5: 2-[(2R,5Z)-2-Carboxy-4-methylthiazol-5(2H)-ylidene]ethyl phosphate => 2-(2-Carboxy-4-methylthiazol-5-yl)ethyl phosphate. Reaction R09977. No gene is listed for this step.
Step 6: New starting compound: Aminoimidazole ribotide => 4-Amino-2-methyl-5-(phosphooxymethyl)pyrimidine. Aminoimidazole ribotide + S-Adenosyl-L-methionine <=> 4-Amino-2-methyl-5-(phosphooxymethyl)pyrimidine + 5'-Deoxyadenosine + L-Methionine + Formate + CO (R03472, EC 4.1.99.17). Catalysed by phosphomethylpyrimidine synthase: thiC (EAO82_17585).
Step 7: 4-Amino-2-methyl-5-(phosphooxymethyl)pyrimidine => 4-Amino-5-hydroxymethyl-2-methylpyrimidine diphosphate. ATP + 4-Amino-2-methyl-5-(phosphooxymethyl)pyrimidine <=> ADP + 4-Amino-5-hydroxymethyl-2-methylpyrimidine diphosphate (R04509, EC 2.7.4.7). Catalysed by hydroxymethylpyrimidine/phosphomethylpyrimidine kinase: EAO82_17090.
Step 8: 4-Amino-5-hydroxymethyl-2-methylpyrimidine diphosphate + 2-(2-Carboxy-4-methylthiazol-5-yl)ethyl phosphate => Thiamin monophosphate. 4-Amino-5-hydroxymethyl-2-methylpyrimidine diphosphate + 2-(2-Carboxy-4-methylthiazol-5-yl)ethyl phosphate <=> Thiamin monophosphate + Diphosphate + CO2 (R10712, EC 2.5.1.3). Catalysed by thiamine-phosphate pyrophosphorylase: EAO82_17095.
Step 9: Thiamin monophosphate => Thiamin diphosphate. ATP + Thiamin monophosphate <=> ADP + Thiamin diphosphate (R00617, EC 2.7.4.16). Catalysed by thiamine-monophosphate kinase: thiL (EAO82_03845).

[Thiamine salvage pathway, HMP/HET => TMP (module M00899, partly present)]
Step 1: 5-(2-Hydroxyethyl)-4-methylthiazole => 4-Methyl-5-(2-phosphooxyethyl)thiazole. Reaction R04448. No gene is listed for this step.
Step 2: New starting compound: 4-Amino-5-hydroxymethyl-2-methylpyrimidine => 4-Amino-2-methyl-5-(phosphooxymethyl)pyrimidine. ATP + 4-Amino-5-hydroxymethyl-2-methylpyrimidine <=> ADP + 4-Amino-2-methyl-5-(phosphooxymethyl)pyrimidine (R03471, EC 2.7.1.49). Catalysed by hydroxymethylpyrimidine/phosphomethylpyrimidine kinase: EAO82_17090.
Step 3: 4-Amino-2-methyl-5-(phosphooxymethyl)pyrimidine => 4-Amino-5-hydroxymethyl-2-methylpyrimidine diphosphate. Reaction R04509 (EAO82_17090), as in step 7 of module M00895.
Step 4: 4-Amino-5-hydroxymethyl-2-methylpyrimidine diphosphate + 4-Methyl-5-(2-phosphooxyethyl)thiazole => Thiamin monophosphate. 4-Amino-5-hydroxymethyl-2-methylpyrimidine diphosphate + 4-Methyl-5-(2-phosphooxyethyl)thiazole <=> Diphosphate + Thiamin monophosphate (R03223, EC 2.5.1.3). Catalysed by thiamine-phosphate pyrophosphorylase: EAO82_17095.

[Further reactions]
* Thiamin monophosphate => Thiamine. Thiamin monophosphate + H2O <=> Thiamine + Orthophosphate (R02135, EC 3.1.3.100). Catalysed by ribosome biogenesis GTPase / thiamine phosphate phosphatase: rsgA (EAO82_17490).
* Thiamin diphosphate => Thiamin monophosphate. Thiamin diphosphate + H2O <=> Thiamin monophosphate + Orthophosphate (R00615, EC 3.6.1.-). Catalysed by ribosome biogenesis GTPase / thiamine phosphate phosphatase: rsgA.
* Thiamin diphosphate => Thiamin triphosphate. Thiamin diphosphate + ADP <=> Thiamin triphosphate + AMP (R11319, EC 2.7.4.3). Catalysed by adenylate kinase: EAO82_06405.
* Thiamine => 4-Amino-5-hydroxymethyl-2-methylpyrimidine + 5-(2-Hydroxyethyl)-4-methylthiazole. Thiamine + H2O <=> 4-Amino-5-hydroxymethyl-2-methylpyrimidine + 5-(2-Hydroxyethyl)-4-methylthiazole + H+ (R02133, EC 3.5.99.2). Catalysed by thiaminase (transcriptional activator TenA): tenA (EAO82_10050).
* 4-Amino-5-aminomethyl-2-methylpyrimidine => 4-Amino-5-hydroxymethyl-2-methylpyrimidine. 4-Amino-5-aminomethyl-2-methylpyrimidine + H2O <=> 4-Amino-5-hydroxymethyl-2-methylpyrimidine + Ammonia (R09993, EC 3.5.99.2). Catalysed by thiaminase (transcriptional activator TenA): tenA.
* D-Glyceraldehyde 3-phosphate + Pyruvate => 1-Deoxy-D-xylulose 5-phosphate. Pyruvate + D-Glyceraldehyde 3-phosphate <=> 1-Deoxy-D-xylulose 5-phosphate + CO2 (R05636, EC 2.2.1.7). Catalysed by 1-deoxy-D-xylulose-5-phosphate synthase: EAO82_03880.
* [Enzyme]-cysteine + L-Cysteine => [Enzyme]-S-sulfanylcysteine. [Enzyme]-cysteine + L-Cysteine <=> [Enzyme]-S-sulfanylcysteine + L-Alanine (R07460, EC 2.8.1.7). Catalysed by cysteine desulfurase: EAO82_18415.
